Target: Laptm4b
Organism: Mus musculus (translated from human by orthology)
Evidence: text mining, prediction, high-throughput screens or automatic expansion of pathway diagrams; not curated as such by hand
Identifier: Q91XQ6
Protein name: Lysosomal-associated transmembrane protein 4B

Text-mined or predicted regulation:
Transcription factors without a cited paper, each regulates transcription of Laptm4b: Cebpa, Ctcf, E2f1, E2f4, Foxa1, Gata2, Gata3, Prdm14, Spi1, Tal1, Tfap2c [PAZAR, DoRothEA confidence D]; Hbp1, Znf318 [ReMap, DoRothEA confidence D]